# Sphingolipid metabolism - Thermoanaerobacterium thermosaccharolyticum DSM 571
KEGG pathway ttm00600
Organism: Thermoanaerobacterium thermosaccharolyticum DSM 571 (Prokaryotes > Bacteria > Clostridia > Thermoanaerobacterium)
Derived from the reference map by orthology, which does not show that the pathway is active here.
Class: Metabolism > Lipid metabolism

Reactions:
* Oxidized ceramide <=> Dihydroceramide (R13564, EC 1.-.-.-). Catalysed by ceramide reductase: Tthe_0924.
* Digalactosylceramide => Galactosylceramide. Digalactosylceramide + H2O <=> Galactosylceramide + D-Galactose (R04019, EC 3.2.1.22). Catalysed by alpha-galactosidase: Tthe_0140.
* alpha-D-Galactosyl-(1->4)-beta-D-galactosyl-(1->4)-beta-D-glucosyl-(1<->1)-ceramide => Lactosylceramide. alpha-D-Galactosyl-(1->4)-beta-D-galactosyl-(1->4)-beta-D-glucosyl-(1<->1)-ceramide + H2O <=> D-Galactose + Lactosylceramide (R03618, EC 3.2.1.22). Catalysed by alpha-galactosidase: Tthe_0140.

Compounds on the reference map, across all species:
L-Serine; Palmitoyl-CoA; N-Acylsphingosine; Sphingosine; Ethanolamine phosphate; Sphingomyelin; Sphinganine; Sphinganine 1-phosphate; Glucosylceramide; Lactosylceramide; Psychosine; Galactosylceramide; 3-Dehydrosphinganine; Ceramide 1-phosphate; D-Glucosylsphingosine; Globoside; Lactosylceramide sulfate; Sphingosyl-phosphocholine; GM3; alpha-D-Galactosyl-(1->4)-beta-D-galactosyl-(1->4)-beta-D-glucosyl-(1<->1)-ceramide; N-Acetyl-D-galactosaminyl-(N-acetylneuraminyl)-D-galactosyl-D-glucosylceramide; D-Galactosyl-N-acetyl-D-galactosaminyl-(N-acetylneuraminyl)-D-galactosyl-D-glucosylceramide; Ceramide 2-aminoethylphosphonate; Ceramide phosphoethanolamine; Sphingosine 1-phosphate; Sulfatide; Digalactosylceramide; Digalactosylceramide sulfate; GM4; GA2; GA1; Dihydroceramide; Phytosphingosine; Phytoceramide; Gangliotriaosylceramide-II3 sulfate; Oxidized ceramide

Related pathways:
* Glycine, serine and threonine metabolism
